# Thyroid cancer - Bubalus kerabau (carabao)
KEGG pathway bke05216
Organism: Bubalus kerabau (carabao) (Eukaryotes > Animals > Mammals > Artiodactyla)
Derived from the reference map by orthology, which does not show that the pathway is active here.
Only part of this genome's gene assignments is listed here.
Class: Human Diseases > Cancer: specific types

Interactions and regulation (reference wiring, genes placed by orthology):
  Key: -> activation, -| inhibition, => induced expression, =| repressed expression, --- binding, -+- dissociation, ..> indirect effect, -/- lost interaction, ... state change.
  RET/NCOA4 ..> HRAS/KRAS/NRAS
  HRAS/KRAS/NRAS -> BRAF
  BRAF -> MAP2K1/MAP2K2 (phosphorylation)
  MAP2K1/MAP2K2 -> MAPK1/MAPK3 (phosphorylation)
  NTRK1/TPR/TFG ..> HRAS/KRAS/NRAS
  PPARG/PAX8 --- RXRA/RXRG
  CTNNB1 -+- CDH1
  CTNNB1 -> TCF7/TCF7L2/LEF1
  TCF7/TCF7L2/LEF1 => MYC

Genes:
  CTNNB1 (129635398): catenin beta 1 [K02105]
  BAX (129632171): apoptosis regulator BAX [K02159]
  TCF7 (129632259): transcription factor 7 [K02620]
  HRAS (129652171): GTPase HRas [K02833]
  NTRK1 (129654598): neurotrophic tyrosine kinase receptor type 1 [K03176; EC 2.7.10.1]
  POLK (129620837): DNA polymerase kappa [K03511; EC 2.7.7.7]
  BRAF (129659580): B-Raf proto-oncogene serine/threonine-protein kinase [K04365; EC 2.7.11.1]
  MAP2K1 (129620923): mitogen-activated protein kinase kinase 1 [K04368; EC 2.7.12.2]
  MAP2K2 (129627606): mitogen-activated protein kinase kinase 2 [K04369; EC 2.7.12.2]
  MAPK1 (129629641): mitogen-activated protein kinase 1/3 [K04371; EC 2.7.11.24]
  MAPK3 (129637806): mitogen-activated protein kinase 1/3 [K04371; EC 2.7.11.24]
  MYC (129626603): Myc proto-oncogene protein [K04377]
  GADD45B (129642090): growth arrest and DNA-damage-inducible protein [K04402]
  GADD45G (129650531): growth arrest and DNA-damage-inducible protein [K04402]
  GADD45A (129655295): growth arrest and DNA-damage-inducible protein [K04402]
  TCF7L2 (129636647): transcription factor 7-like 2 [K04491]
  LEF1 (129657584): lymphoid enhancer-binding factor 1 [K04492]
  RET (129658449): proto-oncogene tyrosine-protein kinase Ret [K05126; EC 2.7.10.1]
  CDH1 (129632542): cadherin 1, type 1, E-cadherin [K05689]
  CDKN1A (129645971): cyclin-dependent kinase inhibitor 1A [K06625]
  KRAS (129646279): GTPase KRas [K07827]
  NRAS (129654901): GTPase NRas [K07828]
  RXRA (129623742): retinoid X receptor alpha [K08524]
  RXRG (129656575): retinoid X receptor gamma [K08526]
  PPARG (129634841): peroxisome proliferator-activated receptor gamma [K08530]
  NCOA4 (129621769): nuclear receptor coactivator 4 [K09289]
  TPR (129653366): nucleoprotein TPR [K09291]
  TFG (129643460): protein TFG [K09292]
  PAX8 (129623807): paired box protein 8 [K09293]
  DDB2 (129627646): DNA damage-binding protein 2 [K10140]
  BAK1 (129646039): Bcl-2 homologous antagonist/killer [K14021]
